Pathway: Protein export - Cutibacterium modestum
KEGG pathway prl03060
Organism: Cutibacterium modestum (Prokaryotes > Bacteria > Actinomycetota > Cutibacterium)
Genes are placed on KEGG's reference pathway by orthology. The organism may not use every step.
Class: Genetic Information Processing > Folding, sorting and degradation

The protein export is the active transport of proteins from the cytoplasm to the exterior of the cell, or to the periplasmic compartment in Gram-negative bacteria. The sec dependent pathway is the general protein export system that transports newly synthesized proteins into or across the cell membrane. The translocation channel is formed from a conserved trimeric membrane protein complex, called the Sec61/SecY complex. The twin-arginine translocation (Tat) pathway is another protein transport system that transports folded proteins in bacteria, archaea, and chloroplasts. Many Tat systems comprise three functionally different membrane proteins, TatA, TatB, and TatC, but TatA and TatE seem to have overlapping functions, with TatA having by far the more important role.

## Genes
* BCB70_09210: preprotein translocase subunit SecY [K03076]
* BCB70_08965: preprotein translocase subunit SecE [K03073]
* BCB70_00695: preprotein translocase subunit SecG [K03075]
* BCB70_02400: protein-export membrane protein SecD [K03072]
* BCB70_02405: protein-export membrane protein SecF [K03074]
* BCB70_02395: preprotein translocase subunit YajC [K03210]
* BCB70_06615: membrane protein insertase YidC [K03217]
* BCB70_03215: preprotein translocase subunit SecA [K03070; EC 7.4.2.8]
* BCB70_11265: signal recognition particle protein [K03106; EC 3.6.5.4]
* ffs (BCB70_05575): signal recognition particle sRNA small type [K01983]
* BCB70_11255: signal recognition particle-docking protein FtsY [K03110]
* BCB70_12490: arsenical pump-driving ATPase [K01551; EC 7.3.2.7, 7.3.-.-]
* BCB70_03520: preprotein translocase subunit TatA [K03116]
* BCB70_11875: translocase [K03117]
* BCB70_03515: twin arginine-targeting protein translocase TatC [K03118]
* BCB70_11315: signal peptidase I [K03100; EC 3.4.21.89]
* BCB70_00430: signal peptidase [K03101; EC 3.4.23.36]
